Organism: Solanum tuberosum
Source: MapMan bin assignment (Mercator4 v7, UniTato)

Genes assigned to this bin (1):
- Soltu.DM.11G015820

MapMan bin: Cytoskeleton organisation > actin and tubulin folding > post-CCT Tubulin folding pathway > TFC tubulin folding cofactors > cofactor *(TFC-E)
Identifier: 20.3.3.1.5
Parent bin: Cytoskeleton organisation > actin and tubulin folding > post-CCT Tubulin folding pathway > TFC tubulin folding cofactors
